Organism: Prunus avium
Source: SweetcherryCyc enzyme list, placed on PMN pathways by enzyme name (computationally predicted pathway/genome database)

Steps:
1. H+ + pyruvate + D-glyceraldehyde 3-phosphate => 1-deoxy-D-xylulose 5-phosphate + CO2 (EC 2.2.1.7)
   enzyme: 1-deoxy-D-xylulose-5-phosphate synthase, encoded by PAV_SC0006660.1_G020.1.MK, PAV_SC0001623.1_G170.1.MK, PAV_SC0000290.1_G240.1.MK, PAV_SC0003216.1_G060.1.MK
2. 1-deoxy-D-xylulose 5-phosphate + NADPH + H+ => 2-C-methyl-D-erythritol 4-phosphate + NADP+ (EC 1.1.1.267)
   enzyme: 1-deoxy-D-xylulose 5-phosphate reductoisomerase, encoded by PAV_SC0001309.1_G830.1.MK, PAV_SC0000387.1_G050.1.BR, PAV_SC0000480.1_G010.1.BR
3. H+ + 2-C-methyl-D-erythritol 4-phosphate + CTP => 4-(cytidine 5'-diphospho)-2-C-methyl-D-erythritol + diphosphate (EC 2.7.7.60)
   enzyme: 2-C-methyl-D-erythritol 4-phosphate cytidylyltransferase, encoded by PAV_SC0001196.1_G2040.1.MK
4. 4-(cytidine 5'-diphospho)-2-C-methyl-D-erythritol + ATP => H+ + 2-phospho-4-(cytidine 5'-diphospho)-2-C-methyl-D-erythritol + ADP (EC 2.7.1.148)
   enzyme: 4-(cytidine 5'-diphospho)-2-C-methyl-D-erythritol kinase, encoded by PAV_SC0000492.1_G290.1.MK
5. 2-phospho-4-(cytidine 5'-diphospho)-2-C-methyl-D-erythritol => 2-C-methyl-D-erythritol-2,4-cyclodiphosphate + CMP (EC 4.6.1.12)
   enzyme: 2-C-methyl-D-erythritol 2,4-cyclodiphosphate synthase, encoded by PAV_SC0000886.1_G700.1.MK
6. 2-C-methyl-D-erythritol-2,4-cyclodiphosphate + a reduced flavodoxin => (E)-4-hydroxy-3-methylbut-2-en-1-yl diphosphate + an oxidized flavodoxin + H2O + H+ (EC 1.17.7.3)
   no enzyme is linked to this step in the database
7. (E)-4-hydroxy-3-methylbut-2-en-1-yl diphosphate + 2 reduced ferredoxin [iron-sulfur] cluster + 2 H+ => 3-methylbut-3-en-1-yl diphosphate + 2 oxidized ferredoxin [iron-sulfur] cluster + H2O (EC 1.17.7.4)
   enzyme: isopentenyl-diphosphate:NAD(P)+ oxidoreductase, encoded by PAV_SC0000544.1_G330.1.MK, PAV_SC0000544.1_G340.1.MK
8. 3-methylbut-3-en-1-yl diphosphate <=> prenyl diphosphate (EC 5.3.3.2)
   enzyme: isopentenyl-diphosphate Delta-isomerase, encoded by PAV_SC0000744.1_G460.1.MK, PAV_SC0001748.1_G130.1.MK
9. (E)-4-hydroxy-3-methylbut-2-en-1-yl diphosphate + 2 reduced ferredoxin [iron-sulfur] cluster + 2 H+ => prenyl diphosphate + 2 oxidized ferredoxin [iron-sulfur] cluster + H2O (EC 1.17.7.4)
   enzyme: dimethylallyl-diphosphate:NAD(P)+ oxidoreductase, encoded by PAV_SC0000544.1_G330.1.MK, PAV_SC0000544.1_G340.1.MK
   follows step 6

Genes (14): PAV_SC0006660.1_G020.1.MK, PAV_SC0001623.1_G170.1.MK, PAV_SC0000290.1_G240.1.MK, PAV_SC0003216.1_G060.1.MK, PAV_SC0001309.1_G830.1.MK, PAV_SC0000387.1_G050.1.BR, PAV_SC0000480.1_G010.1.BR, PAV_SC0001196.1_G2040.1.MK, PAV_SC0000492.1_G290.1.MK, PAV_SC0000886.1_G700.1.MK, PAV_SC0000544.1_G330.1.MK, PAV_SC0000544.1_G340.1.MK, IPP1, PAV_SC0001748.1_G130.1.MK

Pathway name: methylerythritol phosphate pathway I

Identifier: NONMEVIPP-PWY
Synonyms: nonmevalonate isopentenyl diphosphate biosynthesis; methylerythritol phosphate degradation; MEP degradation; deoxyxylulose phosphate pathway; DOXP pathway; Rohmer pathway; isopentenyl diphosphate biosynthesis -- mevalonate-independent; nonmevalonate isoprenoid pathway; MEP pathway
Pathway class: Methylerythritol Phosphate Pathways
Part of: superpathway of geranylgeranyl diphosphate biosynthesis II (via MEP)
Linked pathways: 3-methylbut-3-en-1-yl diphosphate -> geranyl diphosphate biosynthesis -> Polyprenyl Biosynthesis; prenyl diphosphate -> geranyl diphosphate biosynthesis; D-glyceraldehyde 3-phosphate -> Glycolysis; pyruvate -> Glycolysis
Evidence in the reference record: experimental

Summary (from the reference record of this pathway):
General Information: The biosynthesis of isopentenyl diphosphate (IPP) occurs via two distinct routes: the mevalonate pathway I (MVA pathway) and the methylerythritol phosphate pathway I (MEP pathway, this pathway). In the former, IPP is synthesized from the condensation of three acetyl-CoA molecules; in contrast, in the MEP pathway IPP is synthesized via the condensation of pyruvate and D-glyceraldehyde 3-phosphate. For many years, the MVA pathway was considered to be the sole source of IPP in all living organisms, however, several inconsistencies led to the discovery of the MEP pathway in bacteria and plants. In plants the MVA pathway is located in the cytosol whilst the MEP pathway is found in plastids. In addition to the plastids of plants, the MEP pathway is present in many bacteria. However, it is not present in mammals.
